EMBL GEMs Shewanella mangrovi YQH10: Nitrogen metabolism
Organism: Shewanella mangrovi YQH10
12 reactions and 18 genes.
The model file names no subsystems; reactions are grouped by the subsystem or pathway that their identifiers have in BiGG, VMH, KEGG or MetaCyc, so a group may be only a fragment of its pathway.

1. Allantoinase, EC 3.5.2.5
   Allantoin + H2O -> Allantoate + H+  (cytosol)
   Genes: WP_037439816.1

2. NADH:flavorubredoxin oxidoreductase, EC 1.7.1.14
   H+ + NADH + 2 Nitric oxide -> H2O + Nitrous oxide + NAD+  (cytosol)
   Genes: WP_037444834.1 and WP_037444836.1

3. Nitrous oxide reductase (nadh), EC 1.7.99.6
   H+ + Nitrous oxide + NADH -> H2O + NAD+ + Nitrogen  (cytosol)
   Genes: WP_037441224.1

4. Nitrogenase
   16 ATP + 16 H2O + 4 Ferredoxin (reduced form 4:2) + Nitrogen -> 16 ADP + 6 H+ + H2 + 2 Ammonium + 16 Phosphate + 4 Ferredoxin (oxidized form 4:2)  (cytosol)
   Genes: WP_037441799.1 and WP_037441801.1 and WP_037441804.1 and WP_037441811.1 and WP_037441818.1 and WP_037441997.1 and WP_052074606.1

5. Nitric oxide dioxygenase, EC 1.14.12.17
   NADH + 2 Nitric oxide + 2 O2 -> H+ + NAD+ + 2 Nitrate  (cytosol)
   Genes: WP_037444842.1

6. Ferredoxin-nitrate reductase, EC 1.7.7.2
   2 H+ + Nitrate + 2 Reduced ferredoxin -> H2O + Nitrite + 2 Oxidized ferredoxin  (cytosol)
   Genes: WP_052074515.1

7. Nitrate reductase (Cytochrome c) periplasmic
   4 H+ [cytosol] + Nitrate [cytosol] + 2 Ferrocytochrome C [cytosol] -> H2O [cytosol] + Nitrite [cytosol] + 2 H+ [periplasm] + 2 Ferricytochrome c [cytosol]

8. Nitric oxide dioxygenase, EC 1.14.12.17
   NADPH + 2 Nitric oxide + 2 O2 -> H+ + NADP+ + 2 Nitrate  (cytosol)
   Genes: WP_037444842.1

9. Nitrite Reductase (Ubiquinole-8, periplasm)
   3 Ubiquinol-8 [cytosol] + 2 H+ [periplasm] + Nitrite [periplasm] -> 3 Ubiquinone-8 [cytosol] + 2 H2O [periplasm] + Ammonium [periplasm]
   Genes: WP_037439172.1 and WP_037440750.1 and WP_037442165.1 and WP_037442167.1

10. Nitrite Reductase (Menaquinole-8, periplasm)
   3 Menaquinol 8 [cytosol] + 2 H+ [periplasm] + Nitrite [periplasm] -> 3 Menaquinone 8 [cytosol] + 2 H2O [periplasm] + Ammonium [periplasm]
   Genes: WP_037439172.1 and WP_037440750.1 and WP_037442165.1 and WP_037442167.1

11. Phenethylamine oxidase, EC 1.4.3.6
   H2O + O2 + Phenethylamine -> Hydrogen peroxide + Ammonium + Phenylacetaldehyde  (periplasm)

12. Ureidoglycolate hydrolase, EC 3.5.3.19
   2 H+ + H2O + (-)-Ureidoglycolate -> CO2 + Glyoxylate + 2 Ammonium  (cytosol)
   Genes: WP_037445627.1

Genes: WP_037439816.1, WP_037441224.1, WP_052074515.1, WP_037444834.1, WP_037444836.1, WP_037441799.1, WP_037441801.1, WP_037441804.1, WP_037441811.1, WP_037441818.1, WP_037441997.1, WP_052074606.1, WP_037444842.1, WP_037439172.1, WP_037440750.1, WP_037442165.1, WP_037442167.1, WP_037445627.1